Organism: Falsochrobactrum ovis. Proteins placed by automatic annotation (unreviewed entries).

Member: UDP-glucose 4-epimerase (EC 5.1.3.2). Genes: C7374_10916 (A0A364JTV2)
  UDP-alpha-D-glucose = UDP-alpha-D-galactose [RHEA:22168]

Pathway: galactose metabolism (carbohydrate metabolism) in Falsochrobactrum ovis.
